One subsystem of EMBL GEMs Methylobrevis pamukkalensis PK2, a genome-scale metabolic model of Methylobrevis pamukkalensis PK2: 3 reactions and 3 genes.
The model file names no subsystems; reactions are grouped by the subsystem or pathway that their identifiers have in BiGG, VMH, KEGG or MetaCyc, so a group may be only a fragment of its pathway.

1. Ribitol transport in via proton symporter
   H+ [extracellular space] + Ribitol [extracellular space] → H+ [cytosol] + Ribitol [cytosol]

2. Ribitol dehydrogenase, EC 1.1.1.56
   NAD+ + Ribitol ⇌ H+ + NADH + D-Ribulose  (cytosol)
   Genes: WP_069305390.1 or WP_069307409.1

3. RBK Dr, EC 2.7.1.16, 2.7.1.47
   ATP + D-Ribulose → ADP + H+ + D-Ribulose 5-phosphate  (cytosol)
   Genes: WP_069305820.1

Genes: WP_069305820.1, WP_069305390.1, WP_069307409.1

Subsystem: Pentose and glucuronate interconversions